Pathway: Ribosome - Streptomyces venezuelae
KEGG pathway sve03010
Organism: Streptomyces venezuelae (Prokaryotes > Bacteria > Actinomycetota > Streptomyces)
Derived from the reference map by orthology, which does not show that the pathway is active here.
Class: Genetic Information Processing > Translation

Genes
SVEN_r12: 16S ribosomal RNA [K01977]
SVEN_r15: 16S ribosomal RNA [K01977]
SVEN_r16: 16S ribosomal RNA [K01977]
SVEN_r19: 16S ribosomal RNA [K01977]
SVEN_r3: 16S ribosomal RNA [K01977]
SVEN_r6: 16S ribosomal RNA [K01977]
SVEN_r9: 16S ribosomal RNA [K01977]
SVEN_r11: 23S ribosomal RNA [K01980]
SVEN_r14: 23S ribosomal RNA [K01980]
SVEN_r17: 23S ribosomal RNA [K01980]
SVEN_r2: 23S ribosomal RNA [K01980]
SVEN_r20: 23S ribosomal RNA [K01980]
SVEN_r5: 23S ribosomal RNA [K01980]
SVEN_r8: 23S ribosomal RNA [K01980]
SVEN_r1: 5S ribosomal RNA [K01985]
SVEN_r10: 5S ribosomal RNA [K01985]
SVEN_r13: 5S ribosomal RNA [K01985]
SVEN_r18: 5S ribosomal RNA [K01985]
SVEN_r21: 5S ribosomal RNA [K01985]
SVEN_r4: 5S ribosomal RNA [K01985]
SVEN_r7: 5S ribosomal RNA [K01985]
SVEN_1623: SSU ribosomal protein S1p [K02945]
SVEN_5303: SSU ribosomal protein S2p [K02967]
SVEN_4385: SSU ribosomal protein S3p [K02982]
SVEN_1106: SSU ribosomal protein S4p [K02986]
SVEN_4396: SSU ribosomal protein S5p [K02988]
SVEN_3682: SSU ribosomal protein S6p [K02990]
SVEN_4372: SSU ribosomal protein S7p [K02992]
SVEN_4393: SSU ribosomal protein S8p [K02994]
SVEN_4413: SSU ribosomal protein S9p [K02996]
SVEN_4378: SSU ribosomal protein S10p [K02946]
SVEN_4406: SSU ribosomal protein S11p [K02948]
SVEN_4371: SSU ribosomal protein S12p [K02950]
SVEN_4405: SSU ribosomal protein S13p [K02952]
SVEN_4392: SSU ribosomal protein S14p [K02954]
SVEN_6705: SSU ribosomal protein S14p [K02954]
SVEN_5385: SSU ribosomal protein S15p [K02956]
SVEN_5286: SSU ribosomal protein S16p [K02959]
SVEN_4388: SSU ribosomal protein S17p [K02961]
SVEN_3684: SSU ribosomal protein S18p [K02963]
SVEN_6709: SSU ribosomal protein S18p [K02963]
SVEN_4383: SSU ribosomal protein S19p [K02965]
SVEN_2342: SSU ribosomal protein S20p [K02968]
SVEN_4341: LSU ribosomal protein L1p [K02863]
SVEN_4382: LSU ribosomal protein L2p [K02886]
SVEN_4379: LSU ribosomal protein L3p [K02906]
SVEN_4380: LSU ribosomal protein L4p [K02926]
SVEN_4391: LSU ribosomal protein L5p [K02931]
SVEN_4394: LSU ribosomal protein L6p [K02933]
SVEN_3685: LSU ribosomal protein L9p [K02939]
SVEN_4343: LSU ribosomal protein L10p [K02864]
SVEN_4340: LSU ribosomal protein L11p [K02867]
SVEN_4344: LSU ribosomal protein L7 or L12 [K02935]
SVEN_4412: LSU ribosomal protein L13p [K02871]
SVEN_4389: LSU ribosomal protein L14p [K02874]
SVEN_4398: LSU ribosomal protein L15p [K02876]
SVEN_4386: LSU ribosomal protein L16p [K02878]
SVEN_4408: LSU ribosomal protein L17p [K02879]
SVEN_4395: LSU ribosomal protein L18p [K02881]
SVEN_5290: LSU ribosomal protein L19p [K02884]
SVEN_1193: LSU ribosomal protein L20p [K02887]
SVEN_2379: LSU ribosomal protein L21p [K02888]
SVEN_4384: LSU ribosomal protein L22p [K02890]
SVEN_4381: LSU ribosomal protein L23p [K02892]
SVEN_4390: LSU ribosomal protein L24p [K02895]
SVEN_2947: LSU ribosomal protein L25p [K02897]
SVEN_2378: LSU ribosomal protein L27p [K02899]
SVEN_5257: LSU ribosomal protein L28p [K02902]
SVEN_6706: LSU ribosomal protein L28p [K02902]
SVEN_4387: LSU ribosomal protein L29p [K02904]
SVEN_4397: LSU ribosomal protein L30p [K02907]
SVEN_5011: LSU ribosomal protein L31p [K02909]
SVEN_6707: LSU ribosomal protein L31p [K02909]
SVEN_7318: LSU ribosomal protein L31p [K02909]
SVEN_5264: LSU ribosomal protein L32p [K02911]
SVEN_2501: LSU ribosomal protein L33p [K02913]
SVEN_4328: LSU ribosomal protein L33p [K02913]
SVEN_1194: LSU ribosomal protein L35p [K02916]
SVEN_4404: LSU ribosomal protein L36p [K02919]
